Folate biosynthesis in Desulfoscipio gibsoniae DSM 7213

Genome GCF_000233715.2 (Clostridia); 7 of 9 orthologous groups present.

- FolE, GTP cyclohydrolase I (COG0302; EC 3.5.4.16): DESGI_RS09530 (WP_006524540.1, 186 aa)
- NIF3, GTP cyclohydrolase II (COG0327; EC 3.5.4.16): DESGI_RS06650 (WP_006522693.1, 378 aa), DESGI_RS08070 (WP_006522383.1, 318 aa)
- PhoA, Alkaline phosphatase (COG1785; EC 3.1.3.1): DESGI_RS20310 (WP_006521426.1, 455 aa)
- FolB, Dihydroneopterin aldolase (COG1539; EC 4.1.2.25): DESGI_RS00805 (WP_041285080.1, 120 aa)
- FolK, 7,8-dihydro-6-hydroxymethylpterin-pyrophosphokinase (COG0801; EC 2.7.6.3): DESGI_RS00810 (WP_041284711.1, 158 aa)
- FolP, Dihydropteroate synthase (COG0294; EC 2.5.1.15): DESGI_RS00800 (WP_006523241.1, 394 aa)
- FolC, Folylpolyglutamate synthase/Dihydrofolate synthase (COG0285; EC 6.3.2.12;EC 6.3.2.17): DESGI_RS15730 (WP_006523315.1, 433 aa)
Not found in this genome: FolE2 (COG1469), FolA (COG0262)
